Protein ubiquitination in Sesamum indicum

Class: Protein modification. Proteins placed by automatic annotation (unreviewed entries).

Member: peptidylprolyl isomerase (EC 5.2.1.8). Genes: LOC105177820 (A0A6I9UW84)
  [protein]-peptidylproline (omega=180) = [protein]-peptidylproline (omega=0) [RHEA:16237]
Other members. Genes: LOC105155711 (A0A6I9SKL6), LOC105156190 (A0A6I9SL77), LOC105156086 (A0A6I9SLU1), LOC105156647 (A0A6I9SMG4), LOC105156694 (A0A6I9SML7), LOC105157392 (A0A6I9SPL5), LOC105157192 (A0A6I9SQ24), LOC105158171 (A0A6I9SRT2), LOC105158714 (A0A6I9STE7), LOC105157887 (A0A6I9STL8), LOC105156258 (A0A6I9STT0), LOC105158596 (A0A6I9SU93), LOC105159064 (A0A6I9SUG1), LOC105158262 (A0A6I9SV16), LOC105158887 (A0A6I9SV36), LOC105159667 (A0A6I9SWH9), LOC105157282 (A0A6I9SWN6), LOC105158764 (A0A6I9SWQ1), LOC105159399 (A0A6I9SWR4), LOC105159754 (A0A6I9SX24), LOC105157555 (A0A6I9SXC6), LOC105160145 (A0A6I9SY73), LOC105160464 (A0A6I9SYU3), LOC105159586 (A0A6I9SZD9), LOC105160645 (A0A6I9SZT2), LOC105159800 (A0A6I9T057), LOC105161093 (A0A6I9T0W8), LOC105160771 (A0A6I9T166), LOC105160231 (A0A6I9T1I4), LOC105161493 (A0A6I9T1U0), LOC105160356 (A0A6I9T1X7), LOC105161716 (A0A6I9T2H9), LOC105161681 (A0A6I9T2K4), LOC105159206 (A0A6I9T2M3), LOC105161803 (A0A6I9T2S4), LOC105162004 (A0A6I9T3E3), LOC105161632 (A0A6I9T3X9), LOC105159661 (A0A6I9T441), LOC105162546 (A0A6I9T4Z1), LOC105161474 (A0A6I9T5R3), LOC105162835 (A0A6I9T5S6), LOC105162488 (A0A6I9T6K7), LOC105163174 (A0A6I9T6K8), LOC105163423 (A0A6I9T781), LOC105161880 (A0A6I9T783), LOC105161963 (A0A6I9T7M4), LOC105163134 (A0A6I9T8N9), LOC105161204 (A0A6I9T950), LOC105161332 (A0A6I9T9M2), LOC105162651 (A0A6I9T9S9), LOC105163846 (A0A6I9TAS4), LOC105163941 (A0A6I9TB29), LOC105164066 (A0A6I9TBE0), LOC105164959 (A0A6I9TC47), LOC105165381 (A0A6I9TCQ1), LOC105162466 (A0A6I9TDQ4), LOC105166494 (A0A6I9TFZ5), LOC105166588 (A0A6I9TG78), LOC105165126 (A0A6I9THA0), LOC105165239 (A0A6I9THP3), LOC105166854 (A0A6I9THS2), LOC105166864 (A0A6I9THT8), LOC105163600 (A0A6I9THU4), LOC105167391 (A0A6I9TJG3), LOC105164162 (A0A6I9TJQ2), LOC105167488 (A0A6I9TJT7), LOC105165986 (A0A6I9TK34), LOC105167831 (A0A6I9TKN1), LOC105168134 (A0A6I9TKS8), LOC105167973 (A0A6I9TL67), LOC105168065 (A0A6I9TLF3), LOC105164862 (A0A6I9TLV3), LOC105168484 (A0A6I9TLX6), LOC105166590 (A0A6I9TM38), LOC105168315 (A0A6I9TM98), LOC105168393 (A0A6I9TMH7), LOC105166746 (A0A6I9TMK1), LOC105165149 (A0A6I9TMR8), LOC105168601 (A0A6I9TN67), LOC105167952 (A0A6I9TNM0), LOC105169269 (A0A6I9TP80), LOC105169601 (A0A6I9TQ40), LOC105167692 (A0A6I9TQK5), LOC105170112 (A0A6I9TRH6), LOC105170161 (A0A6I9TRM7), LOC105168200 (A0A6I9TS83), LOC105169852 (A0A6I9TSH6), LOC105170536 (A0A6I9TSM9), LOC105170567 (A0A6I9TSR5), LOC105169258 (A0A6I9TSS7), LOC105170689 (A0A6I9TT35), LOC105170836 (A0A6I9TTH8), LOC105170402 (A0A6I9TU36), LOC105171153 (A0A6I9TUB1), LOC105170474 (A0A6I9TUB3), LOC105167027 (A0A6I9TUD6), LOC105171212 (A0A6I9TUF3), LOC105170535 (A0A6I9TUK8), LOC105170568 (A0A6I9TUP5), LOC105167135 (A0A6I9TUS2), LOC105170652 (A0A6I9TUW9), LOC105170690 (A0A6I9TV12), LOC105170778 (A0A6I9TVC7), LOC105170833 (A0A6I9TVH6), LOC105167341 (A0A6I9TVI1), LOC105167482 (A0A6I9TW27), LOC105170240 (A0A6I9TW30), LOC105167761 (A0A6I9TWV2), LOC105169635 (A0A6I9TX68), LOC105172188 (A0A6I9TX83), LOC105169968 (A0A6I9TY39), LOC105171734 (A0A6I9TYB6), LOC105172628 (A0A6I9TYH4), LOC105172673 (A0A6I9TYK9), LOC105172947 (A0A6I9TZK3), LOC105173078 (A0A6I9TZN5), LOC105172171 (A0A6I9TZP1), LOC105173164 (A0A6I9TZW2), LOC105170691 (A0A6I9U0E4), LOC105173407 (A0A6I9U0F4), LOC105168815 (A0A6I9U0G7), LOC105172665 (A0A6I9U156), LOC105171006 (A0A6I9U1D3), LOC105169371 (A0A6I9U2J8), LOC105169531 (A0A6I9U327), LOC105169608 (A0A6I9U3F1), LOC105169797 (A0A6I9U493), LOC105172714 (A0A6I9U4L2), LOC105169902 (A0A6I9U4L3), LOC105170160 (A0A6I9U5N0), LOC105173027 (A0A6I9U5N2), LOC105170166 (A0A6I9U5N6), LOC105174230 (A0A6I9U5S4), LOC105174438 (A0A6I9U6E1), LOC105172885 (A0A6I9U6H9), LOC105172912 (A0A6I9U6L5), LOC105174707 (A0A6I9U798), LOC105173705 (A0A6I9U846), LOC105176128 (A0A6I9U8B4), LOC105173659 (A0A6I9U8K5), LOC105175216 (A0A6I9U8T6), LOC105174206 (A0A6I9U9V1), LOC105174605 (A0A6I9UB35), LOC105174646 (A0A6I9UBA2), LOC105174687 (A0A6I9UBE0), LOC105176097 (A0A6I9UBJ3), LOC105171931 (A0A6I9UBL5), LOC105174974 (A0A6I9UC90), LOC105177296 (A0A6I9UCE2), LOC105177807 (A0A6I9UDV1), LOC105175437 (A0A6I9UE05), LOC105172622 (A0A6I9UE43), LOC105175535 (A0A6I9UED4), LOC105172739 (A0A6I9UEJ3), LOC105178087 (A0A6I9UER6), LOC105178113 (A0A6I9UEU1), LOC105176130 (A0A6I9UFK7), LOC105175857 (A0A6I9UFL4), LOC105178521 (A0A6I9UFZ0), LOC105176428 (A0A6I9UGD4), LOC105173377 (A0A6I9UGN4), LOC105177008 (A0A6I9UI10), LOC105178214 (A0A6I9UI47), LOC105179477 (A0A6I9UI78), LOC105173798 (A0A6I9UIA6), LOC105177170 (A0A6I9UID8), LOC105177201 (A0A6I9UIF7), LOC105173935 (A0A6I9UIP8), LOC105173992 (A0A6I9UIV5), LOC105178701 (A0A6I9UJH6), LOC105177710 (A0A6I9UJR9), LOC105179494 (A0A6I9ULN3), LOC105178473 (A0A6I9ULY1), LOC105177721 (A0A6I9UM54), LOC105178242 (A0A6I9UNM2), LOC105180347 (A0A6I9UNT1), LOC105178549 (A0A6I9UPD7), LOC105175780 (A0A6I9UPU6), LOC105179109 (A0A6I9UQM9), LOC105177733 (A0A6I9UW01), LOC105177772 (A0A6I9UW32), LOC105177902 (A0A6I9UWI0), LOC105178119 (A0A6I9UXA5), LOC105178275 (A0A6I9UXX4), LOC105156769 (A0A8M8UN96), LOC105162078 (A0A8M8USN4), LOC110011495 (A0A8M8UTP1), LOC105166048 (A0A8M8UVY2), LOC105166900 (A0A8M8UW39), LOC105158735 (A0A8M8UW55), LOC105167238 (A0A8M8UXF6), LOC105162792 (A0A8M8UXH1), LOC105160740 (A0A8M8UYT7), LOC105170113 (A0A8M8UZU8), LOC105163871 (A0A8M8V123), LOC105165651 (A0A8M8V1B2), LOC105167195 (A0A8M8V3A6), LOC105174299 (A0A8M8V457), LOC110012293 (A0A8M8V4B9), LOC105169231 (A0A8M8V682), LOC105170352 (A0A8M8V802), LOC105168188 (A0A8M8V8C5), LOC105178725 (A0A8M8V8U5), LOC105175845 (A0A8M8VCQ9), LOC105178412 (A0A8M8VF35)
